chorismate biosynthesis from 3-dehydroquinate

Organism: Citrullus lanatus subsp. vulgaris cv. Charleston Gray
Source: WatermelonCyc enzyme list, placed on PMN pathways by enzyme name (computationally predicted pathway/genome database)

Identifier: PWY-6163
Pathway class: Chorismate Biosynthesis
Part of: chorismate biosynthesis I
Linked pathways: 3-dehydroquinate -> 3-dehydroquinate biosynthesis I
Evidence in the reference record: experimental

Summary (from the reference record of this pathway):
Background In this pathway chorismate is synthesized from 3-dehydroquinate. The pathway is found in prokaryotes (both bacteria and archaea) and several eukaryotes, including ascomycete fungi, apicomplexans, plants and algae [PMID 16963634]. However, it's starting point, 3-dehydroquinate, can be synthesized in different routes. In most microorganisms it is synthesized from D-erythrose 4-phosphate (see 3-dehydroquinate biosynthesis I), but the methanogens of the Euryarchaeota phylum utilize an alternative route [PMID 15182204] (see 3-dehydroquinate biosynthesis II (archaea)). Chorismate is an intermediate in the synthesis of the three aromatic amino acids: L-phenylalanine, L-tyrosine and L-tryptophan. These amino acids serve as substrates in other pathways for secondary metabolites such as alkaloids, flavonoids, lignin, coumarin, indole derivatives and other phenolic compounds [PMID 22296303]. Shikimate is an important intermediate in the chorismate biosynthetic pathway. It was first isolated from Japanese star anise. Shikimate is used for the production of some antiviral drugs used to halt the spread of the flu virus, but as a biosynthetic intermediate, it is usually not found in high concentrations in organisms. Shikimate can be easily harvested from the needles of several species of pine trees, and biosynthetic pathways in Escherichia coli have been enhanced to obtain sufficient amounts of the metabolite for commercial use. About this Pathway 3-deoxy-d-arabino-heptulosonate 7-phosphate synthase (DAHP synthase) catalyzes the condensation of phosphoenolpyruvate and D-erythrose 4-phosphate to form 3-deoxy-D-arabino-heptulosonate 7-phosphate (DAHP). It is a crucial enzyme that controls flux through the chorismate pathway in plants [PMID 22296303]. Three different isoforms of the enzyme encoded by aroF, aroG and aroH are expressed in Escherichia coli and these enzymes are subject to feedback inhibition by the aromatic amino acids produced [PMID 4884590]. 3-dehydroquinate synthase catalyzes the transformation of DAHP to 3-dehydroquinate (DHQ). While this reaction requires NAD as a cofactor, there is no net use of NAD as the reaction regenerates it. 3-dehydroquinate dehydratase hydrolyzes DHQ to 3-dehydroshikimate which is subsequently reduced to shikimate by shikimate dehydrogenase. Shikimate kinase catalyzes the fifth reaction in chorismate biosynthesis. The kinase forms a complex with the bifunctional DAHP synthase-chorismate mutase enzyme. The complex may serve as a regulatory unit [PMID 170268]. 5-enolpyruvoylshikimate-3-phosphate synthase catalyzes the penultimate step in chorismate biosynthesis. The synthase is activated by ammonium ions and exhibits allosteric behavior. Glyphosate (N-phosphonomethyl glycine) acts as a competitive inhibitor with respect to PEP and as a partial uncompetitive inhibitor with respect to shikimate 3-P [PMID 3111378, 7744055, 7589547]. Chorismate synthase acts in the shikimate pathway. It catalyses the conversion of 5-enolpyruvylshikimate 3-phosphate into chorismate, the key branch-point intermediate in aromatic biosynthesis.

Steps:
1. 3-dehydroquinate => H2O + 3-dehydroshikimate (EC 4.2.1.10; 3-DEHYDROQUINATE-DEHYDRATASE-RXN)
   enzyme: 3-dehydroquinate dehydratase, encoded by CLCG02G000920, CLCG01G015850
2. H+ + 3-dehydroshikimate + NADPH => shikimate + NADP+ (EC 1.1.1.25; SHIKIMATE-5-DEHYDROGENASE-RXN)
   enzyme: shikimate dehydrogenase, encoded by CLCG02G000920, CLCG01G015850
3. shikimate + ATP => H+ + shikimate 3-phosphate + ADP (EC 2.7.1.71; SHIKIMATE-KINASE-RXN)
   enzyme: shikimate kinase, encoded by CLCG02G001040, CLCG01G016150
4. shikimate 3-phosphate + phosphoenolpyruvate => 5-enolpyruvoyl-shikimate 3-phosphate + phosphate (EC 2.5.1.19; 2.5.1.19-RXN)
   enzyme: 3-phosphoshikimate 1-carboxyvinyltransferase, encoded by CLCG05G002340
5. 5-enolpyruvoyl-shikimate 3-phosphate => phosphate + chorismate (EC 4.2.3.5; CHORISMATE-SYNTHASE-RXN)
   enzyme: chorismate synthase, encoded by CLCG08G007450

Genes (6): CLCG02G000920, CLCG01G015850, CLCG02G001040, CLCG01G016150, CLCG05G002340, CLCG08G007450
